Propanoate degradation in Aurantimicrobium photophilum

Class: Organic acid metabolism. Proteins placed by automatic annotation (unreviewed entries).

Member: aconitate hydratase (EC 4.2.1.3). Genes: AURMO_00762 (A0A2Z3RXX7)
  citrate = D-threo-isocitrate [RHEA:10336]
Member: methylisocitrate lyase (EC 4.1.3.30). Genes: AURMO_00994 (A0A2Z3RXQ1)
  (2S,3R)-3-hydroxybutane-1,2,3-tricarboxylate = pyruvate + succinate [RHEA:16809]
Member: 3-isopropylmalate dehydratase (EC 4.2.1.33). Genes: leuC (AURMO_00576, A0A2Z3RWG6)
  (2R,3S)-3-isopropylmalate = (2S)-2-isopropylmalate [RHEA:32287]
